Quorum sensing - Novosphingobium aromaticivorans
KEGG pathway nar02024
Organism: Novosphingobium aromaticivorans (Prokaryotes > Bacteria > Alphaproteobacteria > Novosphingobium)
Projected from a reference pathway through KEGG orthologs, so not all of it need apply to this organism.
Class: Cellular Processes > Cellular community - prokaryotes

Interactions and regulation (reference wiring, genes placed by orthology)
Saro_3549 [cciR] represses expression of Saro_3549 [cciR].
Saro_2016 [crp] induces expression of Saro_0159 [zur].

Genes
Saro_1931: RNA-binding protein Hfq [K03666]
Saro_2021: anthranilate synthase, component I [K01657; EC 4.1.3.27]
Saro_2022: anthranilate synthase, component II [K01658; EC 4.1.3.27]
Saro_0991: 3-deoxy-D-arabinoheptulosonate-7-phosphate synthase [K01626; EC 2.5.1.54]
Saro_0386: two component transcriptional regulator, winged helix family [K07667]
Saro_1510: two component transcriptional regulator, winged helix family [K07667]
Saro_0318: type II secretion system protein E [K20527; EC 7.4.2.8]
Saro_0317: Conjugal transfer protein TrbC [K20528]
Saro_0316: conjugal transfer protein TrbD [K20529]
Saro_0315: CagE, TrbE, VirB component of type IV transporter system [K20530; EC 7.4.2.8]
Saro_0314: putative conjugal transfer protein TrbJ [K20266]
Saro_0312: TrbL/VirB6 plasmid conjugal transfer protein [K07344]
Saro_0311: Conjugal transfer protein [K20531]
Saro_0310: Conjugal transfer protein TrbG/VirB9/CagX [K20532]
Saro_0309: conjugation TrbI-like protein [K20533]
Saro_3549: regulatory protein, LuxR [K19731]
Saro_0191: AMP-dependent synthetase and ligase [K01897; EC 6.2.1.3]
Saro_2016: transcriptional regulator, Crp/Fnr family [K10914]
Saro_0159: transcriptional regulator [K09823]
Saro_3191: GTP cyclohydrolase II [K01497; EC 3.5.4.25]
Saro_2857: 5-amino-6-(5-phosphoribosylamino)uracil reductase [K11752; EC 3.5.4.26, 1.1.1.193]
Saro_1220: RND efflux system, outer membrane lipoprotein, NodT [K18139]
Saro_3099: extracellular solute-binding protein, family 5 [K02035]
Saro_2945: extracellular solute-binding protein, family 5 [K02035]
Saro_3699: extracellular solute-binding protein, family 5 [K02035]
Saro_2944: binding-protein-dependent transport systems inner membrane component [K02033]
Saro_2943: binding-protein-dependent transport systems inner membrane component [K02034]
Saro_2942: Oligopeptide/dipeptide ABC transporter, ATP-binding protein-like protein [K02031, K02032]
Saro_0578: protein translocase subunit yidC [K03217]
Saro_0831: protein translocase subunit secE/sec61 gamma [K03073]
Saro_2018: protein translocase subunit secG [K03075]
Saro_1269: protein translocase subunit secY/sec61 alpha [K03076]
Saro_2074: protein translocase subunit yajC [K03210]
Saro_1990: protein translocase subunit secA [K03070; EC 7.4.2.8]
Saro_1400: signal recognition particle-docking protein FtsY [K03110]
Saro_0586: protein translocase subunit secB [K03071]
Saro_1404: signal recognition particle subunit FFH/SRP54 (srp54) [K03106; EC 3.6.5.4]
Saro_1552: Twin-arginine translocation pathway signal [K01114; EC 3.1.4.3]
